Cofactor and Prosthetic Group Biosynthesis in Lysobacter enzymogenes C3
Subsystem of EMBL GEMs Lysobacter enzymogenes C3, a genome-scale metabolic model of Lysobacter enzymogenes C3. It holds 135 reactions and 122 genes.
The model file names no subsystems; reactions are grouped by the subsystem or pathway that their identifiers have in BiGG, VMH, KEGG or MetaCyc, so a group may be only a fragment of its pathway.

- Chorismate + L-Glutamine => 4-amino-4-deoxychorismate + L-Glutamate in the cytosol. 4-amino-4-deoxychorismate synthase (EC 2.6.1.85), encoded by WP_057948921.1 and WP_057949811.1.
- 4-amino-4-deoxychorismate => 4-Aminobenzoate + H+ + Pyruvate in the cytosol. 4-aminobenzoate synthase (EC 4.1.3.38), encoded by WP_082644382.1 or WP_082644821.1.
- 4-Aminobenzoate + 6-hydroxymethyl-dihydropterin pyrophosphate => Dihydropteroate + Diphosphate in the cytosol. Dihydropteroate synthase (EC 2.5.1.15), encoded by WP_057946834.1.
- ATP + Dihydropteroate + L-Glutamate => ADP + 7,8-Dihydrofolate + H+ + Phosphate in the cytosol. Dihydrofolate synthase (EC 6.3.2.17), encoded by WP_057946696.1.
- 7,8-Dihydrofolate + H+ + Nicotinamide adenine dinucleotide phosphate - reduced <=> Nicotinamide adenine dinucleotide phosphate + 5,6,7,8-Tetrahydrofolate in the cytosol. Dihydrofolate reductase (EC 1.5.1.3), encoded by WP_082644609.1.
- Glyceraldehyde 3-phosphate + H+ + Pyruvate => CO2 + 1-deoxy-D-xylulose 5-phosphate in the cytosol. 1-deoxy-D-xylulose 5-phosphate synthase (EC 2.2.1.7), encoded by WP_057948379.1.
- 1-deoxy-D-xylulose 5-phosphate + H+ + Nicotinamide adenine dinucleotide phosphate - reduced => 2-C-methyl-D-erythritol 4-phosphate + Nicotinamide adenine dinucleotide phosphate in the cytosol. 1-deoxy-D-xylulose reductoisomerase (EC 1.1.1.267), encoded by WP_057948251.1.
- 2-C-methyl-D-erythritol 4-phosphate + CTP + H+ => 4-(cytidine 5'-diphospho)-2-C-methyl-D-erythritol + Diphosphate in the cytosol. 2-C-methyl-D-erythritol 4-phosphate cytidylyltransferase (EC 2.7.7.60), encoded by WP_057946817.1.
- 4-(cytidine 5'-diphospho)-2-C-methyl-D-erythritol + ATP => 2-phospho-4-(cytidine 5'-diphospho)-2-C-methyl-D-erythritol + ADP + H+ in the cytosol. 4-(cytidine 5'-diphospho)-2-C-methyl-D-erythritol kinase (EC 2.7.1.148), encoded by WP_057950226.1.
- 2-phospho-4-(cytidine 5'-diphospho)-2-C-methyl-D-erythritol => 2-C-methyl-D-erythritol 2,4-cyclodiphosphate + CMP in the cytosol. 2-C-methyl-D-erythritol 2,4-cyclodiphosphate synthase (EC 4.6.1.12), encoded by WP_057946818.1.
- 2-C-methyl-D-erythritol 2,4-cyclodiphosphate + Nicotinamide adenine dinucleotide - reduced => 1-hydroxy-2-methyl-2-(E)-butenyl 4-diphosphate + H2O + Nicotinamide adenine dinucleotide in the cytosol. 2C-methyl-D-erythritol 2,4 cyclodiphosphate dehydratase, encoded by WP_057947022.1.
- H+ + 1-hydroxy-2-methyl-2-(E)-butenyl 4-diphosphate + Nicotinamide adenine dinucleotide - reduced => Dimethylallyl diphosphate + H2O + Nicotinamide adenine dinucleotide in the cytosol. 1-hydroxy-2-methyl-2-(E)-butenyl 4-diphosphate reductase (dmpp) (EC 1.17.1.2), encoded by WP_057947916.1.
- Dimethylallyl diphosphate + Isopentenyl diphosphate => Geranyl diphosphate + Diphosphate in the cytosol. Dimethylallyltranstransferase (EC 2.5.1.1), encoded by WP_082644555.1.
- Geranyl diphosphate + Isopentenyl diphosphate => Farnesyl diphosphate + Diphosphate in the cytosol. Geranyltranstransferase (EC 2.5.1.10), encoded by WP_082644555.1.
- Farnesyl diphosphate + H2O + Protoheme => Heme O + Diphosphate in the cytosol. Heme O synthase (EC 2.5.1.-), encoded by WP_057945934.1.
- Farnesyl diphosphate + 5 Isopentenyl diphosphate => All-trans-Octaprenyl diphosphate + 5 Diphosphate in the cytosol. Octaprenyl pyrophosphate synthase (EC 2.5.1.90), encoded by WP_057948503.1.
- 1,4-Dihydroxy-2-naphthoate + All-trans-Octaprenyl diphosphate => 2-Demethylmenaquinone 8 + CO2 + H+ + Diphosphate in the cytosol. 1,4-dihydroxy-2-naphthoate octaprenyltransferase, no gene assigned.
- 2-Demethylmenaquinone 8 + S-Adenosyl-L-methionine => S-Adenosyl-L-homocysteine + H+ + Menaquinone 8 in the cytosol. S-adenosylmethione:2-demethylmenaquinone methyltransferase, encoded by WP_057948935.1 or WP_057949119.1.
- L-Aspartate + Menaquinone 8 => H+ + Iminoaspartate + Menaquinol 8 in the cytosol. L-aspartate oxidase, no gene assigned.
- Dihydroxyacetone phosphate + Iminoaspartate => 2 H2O + Phosphate + Quinolinate in the cytosol. Quinolinate synthase (EC 2.5.1.72), no gene assigned.
- 2 H+ + 5-Phospho-alpha-D-ribose 1-diphosphate + Quinolinate => CO2 + Nicotinate D-ribonucleotide + Diphosphate in the cytosol. Nicotinate-nucleotide diphosphorylase (carboxylating) (EC 2.4.2.19), encoded by WP_057948405.1.
- 4-Hydroxybenzoate + All-trans-Octaprenyl diphosphate => 3-Octaprenyl-4-hydroxybenzoate + Diphosphate in the cytosol. Hydroxybenzoate octaprenyltransferase (EC 2.5.1.39), encoded by WP_057945761.1.
- 3-Octaprenyl-4-hydroxybenzoate + H+ => 2-Octaprenylphenol + CO2 in the cytosol. Octaprenyl-hydroxybenzoate decarboxylase (EC 4.1.1.98), no gene assigned.
- 2-Octaprenylphenol + 0.5 O2 => 2-Octaprenyl-6-hydroxyphenol in the cytosol. 2-Octaprenylphenol hydroxylase, encoded by WP_057945873.1.
- Farnesyl diphosphate + 8 Isopentenyl diphosphate => 8 Diphosphate + Undecaprenyl diphosphate in the cytosol. Undecaprenyl diphosphate synthase (EC 2.5.1, 2.5.1.31, 2.5.1.), encoded by WP_057948249.1.
- H+ + 1-hydroxy-2-methyl-2-(E)-butenyl 4-diphosphate + Nicotinamide adenine dinucleotide - reduced => H2O + Isopentenyl diphosphate + Nicotinamide adenine dinucleotide in the cytosol. 1-hydroxy-2-methyl-2-(E)-butenyl 4-diphosphate reductase (ipdp) (EC 1.17.1.2), encoded by WP_057947916.1 or WP_057948178.1.
- 1-deoxy-D-xylulose 5-phosphate + Nicotinamide adenine dinucleotide + O-Phospho-4-hydroxy-L-threonine => CO2 + H+ + 2 H2O + Nicotinamide adenine dinucleotide - reduced + Pyridoxine 5'-phosphate + Phosphate in the cytosol. Pyridoxine 5'-phosphate synthase, encoded by WP_057948641.1 and WP_057949721.1.
- O2 + Pyridoxine 5'-phosphate => Hydrogen peroxide + Pyridoxal 5'-phosphate in the cytosol. Pyridoxine 5'-phosphate oxidase (EC 1.4.3.5), encoded by WP_057946558.1 or WP_057948094.1.
- D-Alanine + Pyridoxal 5'-phosphate => Pyridoxamine 5'-phosphate + Pyruvate in the cytosol. D-alanine transaminase, encoded by WP_057948837.1.
- H2O + Pyridoxamine 5'-phosphate => Phosphate + Pyridoxamine in the cytosol. Hypothetical enyme (EC 3.1.3.74), no gene assigned.
- H2O + O2 + Pyridoxamine 5'-phosphate => Hydrogen peroxide + Ammonium + Pyridoxal 5'-phosphate in the cytosol. Pyridoxamine 5'-phosphate oxidase (EC 1.4.3.5), encoded by WP_057946558.1 or WP_057948094.1.
- L-Alanine + Pyridoxal 5'-phosphate => Pyridoxamine 5'-phosphate + Pyruvate in the cytosol. Alanine transaminase, encoded by WP_057948837.1.
- ATP + L-Cysteine + 1-deoxy-D-xylulose 5-phosphate + L-Tyrosine => 4-Methyl-5-(2-phosphoethyl)-thiazole + L-Alanine + AMP + CO2 + H+ + H2O + Diphosphate + 4-Hydroxy-benzyl alcohol in the cytosol. Thiazole phosphate synthesis, encoded by WP_057947699.1 or WP_057948825.1.
- 2-Methyl-4-amino-5-hydroxymethylpyrimidine diphosphate + 4-Methyl-5-(2-phosphoethyl)-thiazole + H+ => Diphosphate + Thiamin monophosphate in the cytosol. Thiamine-phosphate diphosphorylase (EC 2.5.1.3), encoded by WP_057948110.1.
- ATP + Thiamin monophosphate => ADP + Thiamine diphosphate in the cytosol. Thiamine-phosphate kinase (EC 2.7.4.16), encoded by WP_057948825.1.
- H2O + Thiamine diphosphate => H+ + Phosphate + Thiamin monophosphate in the cytosol. Thiamin pyrophosphatase (EC 3.6.1.15), encoded by WP_082644447.1.
- ATP + Dehydroglycine + 1-deoxy-D-xylulose 5-phosphate + H+ + IscS with bound sulfur + Nicotinamide adenine dinucleotide phosphate - reduced => 4-Methyl-5-(2-phosphoethyl)-thiazole + AMP + CO2 + 2 H2O + IscS sulfur acceptor protein + Nicotinamide adenine dinucleotide phosphate + Diphosphate in the cytosol. Thiazole phosphate synthesis, no gene assigned.
- L-Cysteine + IscS sulfur acceptor protein => L-Alanine + IscS with bound sulfur in the cytosol. ISC Cysteine desulfuration, encoded by WP_082644775.1.
- IscS with bound sulfur + MoaD Protein with bound AMP + Nicotinamide adenine dinucleotide - reduced => AMP + IscS sulfur acceptor protein + MoaD Protein with thiocarboxylate + Nicotinamide adenine dinucleotide in the cytosol. MoaD sulfuration (nadh, assumed), encoded by WP_057946964.1 and WP_082644775.1.
- Cyclic pyranopterin monophosphate + Cu2+ + 2 MoaD Protein with thiocarboxylate => 5 H+ + 2 MoaD Protein with carboxylate + Molybdopterin in the cytosol. Molybdopterin synthase, encoded by WP_057946964.1 and WP_057946965.1.
- ATP + H+ + MoaD Protein with carboxylate => MoaD Protein with bound AMP + Diphosphate in the cytosol. Molybdopterin synthase sulfurylase, encoded by WP_057948012.1.
- ATP + H+ + Molybdopterin => Adenylated molybdopterin + Diphosphate in the cytosol. Molybdopterin adenylyltransferase (EC 2.7.7.75), encoded by WP_057948576.1.
- Molybdenum cofactor + Adenylated molybdopterin => AMP + Bis-molybdenum cofactor + Cu2+ in the cytosol. Bis-molybdenum cofactor synthase, encoded by WP_057947895.1.
- Bis-molybdenum cofactor + GTP + H+ => Bis-molybdopterin mono-guanine dinucleotide + Diphosphate in the cytosol. Bis-molybdopterin guanine dinucleotide synthase (single GDP), encoded by WP_057947896.1.
- Bis-molybdopterin mono-guanine dinucleotide + GTP + H+ => Bis-molybdopterin guanine dinucleotide + Diphosphate in the cytosol. Bis-molybdopterin guanine dinucleotide synthase, encoded by WP_057947896.1.
- 2 H+ + Molybdate + Adenylated molybdopterin => AMP + Cu2+ + H2O + Molybdenum cofactor in the cytosol. Molybdenum cofactor synthase, encoded by WP_057947895.1.
- ATP + L-Cysteine + L-Glutamate => ADP + Gamma-L-Glutamyl-L-cysteine + H+ + Phosphate in the cytosol. Gamma-glutamylcysteine synthetase (EC 6.3.2.2), no gene assigned.
- ATP + Gamma-L-Glutamyl-L-cysteine + Glycine => ADP + Reduced glutathione + H+ + Phosphate in the cytosol. Glutathione synthetase (EC 6.3.2.3), encoded by WP_057948679.1.
- Formaldehyde + Reduced glutathione <=> Hydroxymethylglutathione in the cytosol. Formaldehyde glutathione ligase (spontaneous) (EC 4.4.1.22), spontaneous (no gene).
- Hydroxymethylglutathione + Nicotinamide adenine dinucleotide <=> S-Formylglutathione + H+ + Nicotinamide adenine dinucleotide - reduced in the cytosol. Formaldehyde dehydrogenase (EC 1.1.1, 1.1.1.284), encoded by WP_057950321.1.
- S-Formylglutathione + H2O => Formate + Reduced glutathione + H+ in the cytosol. S-Formylglutathione hydralase (EC 3.1.2.12), encoded by WP_057949352.1.
- Oxidized glutathione + H+ + Nicotinamide adenine dinucleotide phosphate - reduced <=> 2 Reduced glutathione + Nicotinamide adenine dinucleotide phosphate in the cytosol. Glutathione oxidoreductase (EC 1.8.1.7), encoded by WP_082644819.1.
- ATP + L-Glutamate + TRNA (Glu) => AMP + L-Glutamyl-tRNA(Glu) + Diphosphate in the cytosol. Glutamyl-tRNA synthetase (EC 6.1.1.24), encoded by WP_057946706.1 or WP_057950047.1.
- L-Glutamyl-tRNA(Glu) + H+ + Nicotinamide adenine dinucleotide phosphate - reduced => L-Glutamate 1-semialdehyde + Nicotinamide adenine dinucleotide phosphate + TRNA (Glu) in the cytosol. Glutamyl-tRNA reductase (EC 1.2.1.70), encoded by WP_082644596.1.
- L-Glutamate 1-semialdehyde <=> 5-Amino-4-oxopentanoate in the cytosol. Glutamate-1-semialdehyde aminotransferase (EC 5.4.3.8), encoded by WP_057946361.1.
- 2 5-Amino-4-oxopentanoate => H+ + 2 H2O + Porphobilinogen in the cytosol. Porphobilinogen synthase (EC 4.2.1.24), encoded by WP_057949469.1.
- H2O + 4 Porphobilinogen => Hydroxymethylbilane + 4 Ammonium in the cytosol. Hydroxymethylbilane synthase (EC 4.3.1.8), encoded by WP_057949141.1.
- Hydroxymethylbilane => H2O + Uroporphyrinogen III in the cytosol. Uroporphyrinogen-III synthase (EC 4.2.1.75), encoded by WP_057949504.1.
- 2 S-Adenosyl-L-methionine + Uroporphyrinogen III => 2 S-Adenosyl-L-homocysteine + Dihydrosirohydrochlorin + H+ in the cytosol. Uroporphyrinogen methyltransferase (EC 2.1.1.107), encoded by WP_082644348.1.
- Dihydrosirohydrochlorin + Nicotinamide adenine dinucleotide => H+ + Nicotinamide adenine dinucleotide - reduced + Sirohydrochlorin in the cytosol. Sirohydrochlorin dehydrogenase (NAD) (EC 1.3.1.76), encoded by WP_082644348.1.
- Fe2+ + Sirohydrochlorin => 3 H+ + Siroheme in the cytosol. Sirohydrochlorin ferrochelatase (EC 4.99.1.4), encoded by WP_082644348.1.
- 4 H+ + Uroporphyrinogen III => 4 CO2 + Coproporphyrinogen III in the cytosol. Uroporphyrinogen decarboxylase (uroporphyrinogen III) (EC 4.1.1.37), encoded by WP_057946552.1.
- Coproporphyrinogen III + 2 H+ + O2 => 2 CO2 + 2 H2O + Protoporphyrinogen IX in the cytosol. Coproporphyrinogen oxidase (O2 required) (EC 1.3.3.3), encoded by WP_057949055.1 or WP_057949428.1.
- 1.5 O2 + Protoporphyrinogen IX => 3 H2O + Protoporphyrin in the cytosol. Protoporphyrinogen oxidase (aerobic) (EC 1.3.3.4), encoded by WP_057946773.1 or WP_057948620.1.
- Fe2+ + Protoporphyrin => 2 H+ + Protoheme in the cytosol. Ferrochelatase (EC 4.99.1.1), encoded by WP_057949882.1.
- 2 S-Adenosyl-L-methionine + Coproporphyrinogen III => 2 CO2 + 2 5'-Deoxyadenosine + 2 L-Methionine + Protoporphyrinogen IX in the cytosol. Oxygen Independent coproporphyrinogen-III oxidase (EC 1.3.99.22), encoded by WP_057947874.1 or WP_078998407.1.
- 5'-Deoxyadenosine + H2O => 5'-deoxyribose + Adenine in the cytosol. 5'-deoxyadenosine nuclosidase, no gene assigned.
- L-Glutamate + 2-Oxo-3-hydroxy-4-phosphobutanoate <=> 2-Oxoglutarate + O-Phospho-4-hydroxy-L-threonine in the cytosol. O-Phospho-4-hydroxy-L-threonine:2-oxoglutarate aminotransferase (EC 2.6.1.52), encoded by WP_057947959.1.
- H2O + O-Phospho-4-hydroxy-L-threonine => 4-Hydroxy-L-threonine + Phosphate in the cytosol. 4-Hydroxy-L-threonine synthase (EC 4.2.3.1), encoded by WP_057946328.1.
- 4-Hydroxy-L-threonine + ATP => ADP + H+ + O-Phospho-4-hydroxy-L-threonine in the cytosol. 4-Hydroxy-L-threonine kinase (EC 2.7.1), no gene assigned.
- 2-Demethylmenaquinol 8 + S-Adenosyl-L-methionine => S-Adenosyl-L-homocysteine + H+ + Menaquinol 8 in the cytosol. S-adenosylmethione:2-demthylmenaquinole methyltransferase (menaquinone 8) (EC 2.1.1.163), encoded by WP_057947741.1 or WP_057949119.1.
- 5-amino-1-(5-phospho-D-ribosyl)imidazole + H2O + Nicotinamide adenine dinucleotide => 4-Amino-2-methyl-5-phosphomethylpyrimidine + 2 Formate + 3 H+ + Nicotinamide adenine dinucleotide - reduced in the cytosol. 4-amino-2-methyl-5-phosphomethylpyrimidine synthetase, encoded by WP_057946332.1.
- 4-Amino-2-methyl-5-phosphomethylpyrimidine + ATP => 2-Methyl-4-amino-5-hydroxymethylpyrimidine diphosphate + ADP in the cytosol. Phosphomethylpyrimidine kinase (EC 2.7.4.7), encoded by WP_057948110.1.
- 2-Methyl-4-amino-5-hydroxymethylpyrimidine diphosphate + H2O => 4-Amino-2-methyl-5-phosphomethylpyrimidine + H+ + Phosphate in the cytosol. 2-Methyl-4-amino-5-hydroxymethylpyrimidine diphosphatase, encoded by WP_082644447.1.
- L-Aspartate + H+ => Beta-Alanine + CO2 in the cytosol. Aspartate 1-decarboxylase (EC 4.1.1.15), encoded by WP_057948096.1 or WP_057950319.1.
- Beta-Alanine + ATP + (R)-Pantoate => AMP + H+ + (R)-Pantothenate + Diphosphate in the cytosol. Pantothenate synthase (EC 6.3.2.1), encoded by WP_057948097.1.
- L-Cysteine + Dethiobiotin => L-Alanine + Biotin + 2 H+ in the cytosol. Biotin synthase (ala-L producing), encoded by WP_057945765.1.
- Dethiobiotin + 2 Sulfur <=> Biotin + Hydrogen sulfide in the cytosol. Biotin synthase (EC 2.8.1.6), no gene assigned.
- S-Adenosyl-L-methionine + Dethiobiotin + Sulfur => Biotin + 5'-Deoxyadenosine + H+ + L-Methionine in the cytosol. Biotin synthase (EC 2.8.1.6), encoded by WP_057945765.1.
- GTP + H2O => Cyclic pyranopterin monophosphate + Diphosphate in the cytosol. Cyclic pyranopterin monophosphate synthase (EC 4.1.99.18), encoded by WP_057946961.1 and WP_082644381.1.
- D-Ribulose 5-phosphate => 3,4-dihydroxy-2-butanone 4-phosphate + Formate + H+ in the cytosol. 3,4-Dihydroxy-2-butanone-4-phosphate synthase (EC 4.1.99.12), encoded by WP_057948828.1.
- 4-(1-D-Ribitylamino)-5-aminouracil + 3,4-dihydroxy-2-butanone 4-phosphate => 6,7-Dimethyl-8-(1-D-ribityl)lumazine + 2 H2O + Phosphate in the cytosol. Riboflavin synthase (EC 2.5.1.78), encoded by WP_057948827.1.
- 2 6,7-Dimethyl-8-(1-D-ribityl)lumazine => 4-(1-D-Ribitylamino)-5-aminouracil + Riboflavin in the cytosol. Riboflavin synthase (EC 2.5.1.9), encoded by WP_057948829.1.
- ATP + Riboflavin => ADP + FMN + H+ in the cytosol. Riboflavin kinase (EC 2.7.1.26), encoded by WP_057948180.1.
- ATP + FMN + H+ => Flavin adenine dinucleotide oxidized + Diphosphate in the cytosol. FMN adenylyltransferase (EC 2.7.7.2), encoded by WP_057948180.1.
- FMN + H+ + Nicotinamide adenine dinucleotide - reduced => Reduced FMN + Nicotinamide adenine dinucleotide in the cytosol. FMN reductase (EC 1.5.1.42), encoded by WP_057948997.1 or WP_057949737.1.
- FMN + H+ + Nicotinamide adenine dinucleotide phosphate - reduced => Reduced FMN + Nicotinamide adenine dinucleotide phosphate in the cytosol. FMN reductase (EC 1.5.1.39), encoded by WP_057946783.1 or WP_057948997.1.
- D-Erythrose 4-phosphate + H2O + Nicotinamide adenine dinucleotide <=> 4-Phospho-D-erythronate + 2 H+ + Nicotinamide adenine dinucleotide - reduced in the cytosol. Erythrose 4-phosphate dehydrogenase (EC 1.2.1.72), encoded by WP_057946426.1.
- 4-Phospho-D-erythronate + Nicotinamide adenine dinucleotide <=> H+ + Nicotinamide adenine dinucleotide - reduced + 2-Oxo-3-hydroxy-4-phosphobutanoate in the cytosol. Erythronate 4-phosphate (4per) dehydrogenase (EC 1.1.1.290), no gene assigned.
- ATP + GDP => AMP + H+ + Guanosine 3',5'-bis(diphosphate) in the cytosol. GDP diphosphokinase (EC 2.7.6.5), encoded by WP_057946390.1 or WP_057948688.1 or WP_082644660.1.
- H2O + Guanosine 3',5'-bis(diphosphate) => GDP + Diphosphate in the cytosol. Guanosine-3',5'-bis(diphosphate) 3'-diphosphatase (EC 3.1.7.2), encoded by WP_057946390.1.
- Reduced glutathione + H2O => Cys-Gly + L-Glutamate in the periplasm. Glutathione hydralase (periplasmic) (EC 3.4.19, 3.4.19.13), encoded by WP_082644564.1.
- GTP + H2O => 2-Amino-4-hydroxy-6-(erythro-1,2,3-trihydroxypropyl)dihydropteridine triphosphate + Formate + H+ in the cytosol. GTP cyclohydrolase I (EC 3.5.4.16), encoded by WP_057945772.1 or WP_057947071.1.
- 2-Amino-4-hydroxy-6-(erythro-1,2,3-trihydroxypropyl)dihydropteridine triphosphate + H2O => Dihydroneopterin monophosphate + H+ + Diphosphate in the cytosol. Dihydroneopterin triphosphate pyrophosphatase (EC 3.6.1.67), encoded by WP_057946248.1 or WP_057948693.1 or WP_082644636.1.
- Dihydroneopterin monophosphate + H2O => Dihydroneopterin + Phosphate in the cytosol. Dihydroneopterin monophosphate dephosphorylase (EC 3.6.1.-), encoded by WP_057946248.1 or WP_057948693.1.
- Dihydroneopterin <=> 6-hydroxymethyl dihydropterin + Glycolaldehyde in the cytosol. Dihydroneopterin aldolase reversible (EC 4.1.2.25), no gene assigned.
- 6-hydroxymethyl dihydropterin + ATP => 6-hydroxymethyl-dihydropterin pyrophosphate + AMP + H+ in the cytosol. 6-hydroxymethyl-dihydropterin pyrophosphokinase (EC 2.7.6.3), encoded by WP_057948099.1.
- GTP + 3 H2O => 2,5-Diamino-6-(ribosylamino)-4-(3H)-pyrimidinone 5'-phosphate + Formate + 2 H+ + Diphosphate in the cytosol. GTP cyclohydrolase II (25drapp) (EC 3.5.4.25), no gene assigned.
- 2,5-Diamino-6-(ribosylamino)-4-(3H)-pyrimidinone 5'-phosphate + H+ + H2O => 5-Amino-6-(5'-phosphoribosylamino)uracil + Ammonium in the cytosol. Diaminohydroxyphosphoribosylaminopryrimidine deaminase (25drapp) (EC 3.5.4.26), encoded by WP_057948832.1.
- 5-Amino-6-(5'-phosphoribosylamino)uracil + H+ + Nicotinamide adenine dinucleotide phosphate - reduced => 5-Amino-6-(5'-phosphoribitylamino)uracil + Nicotinamide adenine dinucleotide phosphate in the cytosol. 5-amino-6-(5-phosphoribosylamino)uracil reductase (EC 1.1.1.193), encoded by WP_057948832.1.
- 5-Amino-6-(5'-phosphoribitylamino)uracil + H2O => 4-(1-D-Ribitylamino)-5-aminouracil + Phosphate in the cytosol. Pyrimidine phosphatase (EC 3.1.3.-), encoded by WP_057949760.1.
- ATP + GTP => AMP + Guanosine 3'-diphosphate 5'-triphosphate + H+ in the cytosol. GTP diphosphokinase (EC 2.7.6.5), encoded by WP_057948688.1 or WP_082644660.1.
- Guanosine 3'-diphosphate 5'-triphosphate + H2O => GTP + Diphosphate in the cytosol. Guanosine 3'-diphosphate 5'-triphosphate 3'-diphosphatase (EC 3.1.7.2), encoded by WP_057946390.1.
- Guanosine 3'-diphosphate 5'-triphosphate + H2O => H+ + Phosphate + Guanosine 3',5'-bis(diphosphate) in the cytosol. Guanosine-5'-triphosphate,3'-diphosphate diphosphatase (EC 3.6.1.40), encoded by WP_057946942.1.
- 4-Amino-5-hydroxymethyl-2-methylpyrimidine + ATP => 4-Amino-2-methyl-5-phosphomethylpyrimidine + ADP + H+ in the cytosol. Hydroxymethylpyrimidine kinase (ATP) (EC 2.7.1.49), encoded by WP_057948110.1.
- Chorismate <=> Isochorismate in the cytosol. Isochorismate synthase (EC 5.4.4.2), encoded by WP_082644484.1.
- H2O + Isochorismate => 2,3-Dihydro-2,3-dihydroxybenzoate + Pyruvate in the cytosol. Isochorismatase (EC 3.3.2.1), encoded by WP_057950113.1.
- 2,3-Dihydro-2,3-dihydroxybenzoate + Nicotinamide adenine dinucleotide <=> 2,3-Dihydroxybenzoate + H+ + Nicotinamide adenine dinucleotide - reduced in the cytosol. 2,3-dihydro-2,3-dihydroxybenzoate dehydrogenase (EC 1.3.1.28), encoded by WP_057947682.1.
- 2,3-Dihydroxybenzoate + ATP + H+ => (2,3-Dihydroxybenzoyl)adenylate + Diphosphate in the cytosol. 2,3-dihydroxybenzoate adenylate synthase (EC 2.7.7.58), encoded by WP_057947685.1.
- 3 (2,3-Dihydroxybenzoyl)adenylate + 3 L-seryl-AMP => 6 AMP + Enterochelin + 9 H+ in the cytosol. Enterochelin synthase, encoded by WP_057949810.1.
- H+ + Octanoyl-ACP (n-C8:0ACP) => Acyl carrier protein + Octanoate (protein bound) in the cytosol. Lipoyl(octanoyl) transferase, encoded by WP_057949084.1.
- [4Fe-4S] iron-sulfur cluster + 2 S-Adenosyl-L-methionine + H+ + Nicotinamide adenine dinucleotide + Octanoate (protein bound) => [2Fe-2S] iron-sulfur cluster + 2 5'-Deoxyadenosine + 2 Fe2+ + Lipoate (protein bound) + 2 L-Methionine + Nicotinamide adenine dinucleotide - reduced in the cytosol. Lipoate synthase, encoded by WP_057949083.1.
- [2Fe-2S] iron-sulfur cluster + S-Adenosyl-L-methionine + Dethiobiotin => [2Fe-1S] desulfurated iron-sulfur cluster + Biotin + 5'-Deoxyadenosine + H+ + L-Methionine in the cytosol. Biotin synthase, encoded by WP_057945765.1.
- [2Fe-1S] desulfurated iron-sulfur cluster + ATP + H2O + SufBCD scaffold complex + SufSE with bound sulfur => ADP + 5 H+ + Phosphate + SufBCD with bound [2Fe-2S] cluster + SufSE sulfur acceptor complex in the cytosol. SUF [2Fe-2S] regeneration, encoded by WP_057946634.1 and WP_057946635.1 and WP_057946636.1 and WP_057946638.1 and WP_057947079.1.
- ATP + Flavin adenine dinucleotide reduced + 2 Fe2+ + H2O + SufBCD with bound [2Fe-2S] cluster + 2 SufSE with bound sulfur => ADP + Flavin adenine dinucleotide oxidized + 7 H+ + Phosphate + SufBCD with two bound [2Fe-2S] clusters + 2 SufSE sulfur acceptor complex in the cytosol. SUF [2Fe-2S] Synthesis II, no gene assigned.
- Flavin adenine dinucleotide reduced + 2 H+ + SufBCD with two bound [2Fe-2S] clusters => Flavin adenine dinucleotide oxidized + SufBCD with bound [4Fe-4S] cluster in the cytosol. SUF [4Fe-4S] Reduction, encoded by WP_057946635.1 and WP_057946636.1 and WP_057946638.1.
- 4 H+ + SufBCD with bound [4Fe-4S] cluster => [4Fe-4S] iron-sulfur cluster + SufBCD scaffold complex in the cytosol. SUF [4Fe-4S] Transfer, encoded by WP_057946635.1 and WP_057946636.1 and WP_057946638.1 and WP_057947706.1.
- L-Cysteine + SufSE sulfur acceptor complex => L-Alanine + SufSE with bound sulfur in the cytosol. SUF Cysteine desulfuration, encoded by WP_057946634.1 and WP_057947079.1.
- 4 H+ + SufBCD with bound [2Fe-2S] cluster => [2Fe-2S] iron-sulfur cluster + SufBCD scaffold complex in the cytosol. SUF [2Fe-2S] Transfer, encoded by WP_057946635.1 and WP_057946636.1 and WP_057946638.1 and WP_057947706.1.
- 3-Methyl-2-oxobutanoate + H2O + 5,10-Methylenetetrahydrofolate => 2-Dehydropantoate + 5,6,7,8-Tetrahydrofolate in the cytosol. 3-methyl-2-oxobutanoate hydroxymethyltransferase (EC 2.1.2.11), encoded by WP_057948098.1.
- 2-Dehydropantoate + H+ + Nicotinamide adenine dinucleotide phosphate - reduced => Nicotinamide adenine dinucleotide phosphate + (R)-Pantoate in the cytosol. 2-dehydropantoate 2-reductase (EC 1.1.1.169), encoded by WP_057946325.1.
- H2O + Nicotinamide adenine dinucleotide => AMP + 2 H+ + NMN in the cytosol. NAD diphosphatase (EC 3.6.1.9), encoded by WP_057947789.1 or WP_082644295.1.
- ATP + H+ + NMN => Nicotinamide adenine dinucleotide + Diphosphate in the cytosol. Nicotinamide-nucleotide adenylyltransferase (EC 2.7.7.18), encoded by WP_057946735.1 or WP_057948291.1.
- ATP + Nicotinamide adenine dinucleotide => ADP + H+ + Nicotinamide adenine dinucleotide phosphate in the cytosol. NAD kinase (EC 2.7.1.23), encoded by WP_057947738.1.
- ATP + Deamino-NAD+ + Ammonium => AMP + H+ + Nicotinamide adenine dinucleotide + Diphosphate in the cytosol. NAD synthase (nh3) (EC 6.3.1.5), encoded by WP_057948788.1.
- H2O + NMN => Phosphate + N Ribosylnicotinamide C11H15N2O5 in the extracellular space. Nmn hydrolysis (EC 3.1.3.5), encoded by WP_057949942.1.
- H2O + Nicotinamide => Nicotinate + Ammonium in the cytosol. Nicotinamidase (EC 3.5.1.19), encoded by WP_057947039.1 or WP_057949230.1.
- ATP + H+ + Pantetheine 4'-phosphate => Dephospho-CoA + Diphosphate in the cytosol. Pantetheine-phosphate adenylyltransferase (EC 2.7.7.3), encoded by WP_057948361.1.
- ATP + Dephospho-CoA => ADP + Coenzyme A + H+ in the cytosol. Dephospho-CoA kinase (EC 2.7.1.24), encoded by WP_057946140.1 or WP_057948800.1.
- ATP + Pyridoxal => ADP + H+ + Pyridoxal 5'-phosphate in the cytosol. Pyridoxal kinase (EC 2.7.1.35), no gene assigned.
- ATP + H+ + L-Serine <=> Diphosphate + L-seryl-AMP in the cytosol. (L-seryl)adenylate synthase, encoded by WP_057949398.1.
- 2-Succinyl-6-hydroxy-2,4-cyclohexadiene-1-carboxylate => H2O + O-Succinylbenzoate in the cytosol. O-succinylbenzoate-CoA synthase (EC 4.2.1.113), no gene assigned.
- ATP + Coenzyme A + O-Succinylbenzoate => AMP + Diphosphate + O-Succinylbenzoyl-CoA in the cytosol. O-succinylbenzoate-CoA ligase (EC 6.2.1.26), encoded by WP_082644668.1.
- O-Succinylbenzoyl-CoA => Coenzyme A + 1,4-Dihydroxy-2-naphthoate in the cytosol. Naphthoate synthase (EC 4.1.3.36), encoded by WP_057949278.1.
- S-Adenosyl-L-methionine + Nicotinamide adenine dinucleotide phosphate - reduced + L-Tyrosine => P-Cresol + 5'-Deoxyadenosine + Dehydroglycine + H+ + L-Methionine + Nicotinamide adenine dinucleotide phosphate in the cytosol. Tyrosine lyase (EC 4.1.99.19), encoded by WP_057946459.1.

Genes: WP_082644447.1, WP_057946328.1, WP_082644382.1, WP_082644821.1, WP_057948921.1, WP_057949811.1, WP_057948837.1, WP_057947741.1, WP_057949119.1, WP_057948935.1, WP_057946332.1, WP_057948832.1, WP_057948096.1, WP_057950319.1, WP_057947895.1, WP_057947896.1, WP_057945765.1, WP_057950226.1, WP_057946961.1, WP_082644381.1, WP_057949055.1, WP_057949428.1, WP_057947874.1, WP_078998407.1, WP_057948828.1, WP_057947682.1, WP_057947685.1, WP_082644609.1, WP_057946696.1, WP_057946834.1, WP_082644555.1, WP_057947916.1, WP_057946248.1, WP_057948693.1, WP_082644636.1, WP_057946140.1, WP_057948800.1, WP_057946325.1, WP_057948251.1, WP_057948379.1, WP_057946426.1, WP_057949810.1, WP_057950321.1, WP_057949882.1, WP_057948180.1, WP_057948997.1, WP_057949737.1, WP_057946783.1, WP_057946361.1, WP_057946390.1, WP_057948688.1, WP_082644660.1, WP_082644596.1, WP_057946706.1, WP_057950047.1, WP_082644819.1, WP_082644564.1, WP_057948679.1, WP_057945772.1, WP_057947071.1, WP_057946942.1, WP_057945761.1, WP_057945934.1, WP_057949141.1, WP_057948110.1, WP_057948099.1, WP_082644484.1, WP_057950113.1, WP_082644775.1, WP_057948178.1, WP_057949084.1, WP_057949083.1, WP_057947022.1, WP_057946818.1, WP_057946817.1, WP_057946964.1, WP_057948098.1, WP_057948576.1, WP_057946965.1, WP_057948012.1, WP_057947789.1, WP_082644295.1, WP_057947738.1, WP_057948788.1, WP_057946735.1, WP_057948291.1, WP_057949942.1, WP_057947039.1, WP_057949230.1, WP_057948405.1, WP_057949278.1, WP_057948503.1, WP_057947959.1, WP_057945873.1, WP_057948097.1, WP_057946558.1, WP_057948094.1, WP_057948641.1, WP_057949721.1, WP_057949760.1, WP_057949469.1, WP_057946773.1, WP_057948620.1, WP_057948361.1, WP_057948827.1, WP_057948829.1, WP_057946634.1, WP_057946635.1, WP_057946636.1, WP_057946638.1, WP_057947079.1, WP_057947706.1, WP_057949398.1, WP_057949352.1, WP_082644348.1, WP_082644668.1, WP_057947699.1, WP_057948825.1, WP_057946459.1, WP_057948249.1, WP_057949504.1, WP_057946552.1